A KEGG organism pathway
Organism: Mannheimia sp. USDA-ARS-USMARC-1261 (Prokaryotes > Bacteria > other Gammaproteobacteria > Mannheimia)
The steps and any description are KEGG's general ones. This genome's genes are matched to them by orthology.

Reaction sequence 1:
(1) Phosphoenolpyruvate + CO2 => Oxaloacetate. Orthophosphate + Oxaloacetate <=> H2O + Phosphoenolpyruvate + CO2 (R00345, EC 4.1.1.31). Catalysed by phosphoenolpyruvate carboxylase: X781_15690.
(2) Oxaloacetate => (S)-Malate. (S)-Malate + NAD+ <=> Oxaloacetate + NADH + H+ (R00342, EC 1.1.1.37). Catalysed by malate dehydrogenase: X781_18320.

Reaction sequence 2 (genes listed for only part of it):
(1) CO2 + D-Ribulose 1,5-bisphosphate => 3-Phospho-D-glycerate. Reaction R00024. No gene is listed for this step.
(2) 3-Phospho-D-glycerate => 3-Phospho-D-glyceroyl phosphate. ATP + 3-Phospho-D-glycerate <=> ADP + 3-Phospho-D-glyceroyl phosphate (R01512, EC 2.7.2.3). Catalysed by phosphoglycerate kinase: X781_16770.
(3) 3-Phospho-D-glyceroyl phosphate => D-Glyceraldehyde 3-phosphate. D-Glyceraldehyde 3-phosphate + Orthophosphate + NAD+ <=> 3-Phospho-D-glyceroyl phosphate + NADH + H+ (R01061, EC 1.2.1.12). Catalysed by glyceraldehyde 3-phosphate dehydrogenase (phosphorylating): X781_10910.
(4) D-Glyceraldehyde 3-phosphate <=> Glycerone phosphate (R01015, EC 5.3.1.1). Catalysed by triosephosphate isomerase (TIM): X781_3370.
(5) D-Glyceraldehyde 3-phosphate + Glycerone phosphate => D-Fructose 1,6-bisphosphate. D-Fructose 1,6-bisphosphate <=> Glycerone phosphate + D-Glyceraldehyde 3-phosphate (R01068, EC 4.1.2.13). Catalysed by fructose-bisphosphate aldolase, class II: X781_16760.
(6) D-Fructose 1,6-bisphosphate => D-Fructose 6-phosphate. D-Fructose 1,6-bisphosphate + H2O <=> D-Fructose 6-phosphate + Orthophosphate (R00762, EC 3.1.3.11). Catalysed by fructose-1,6-bisphosphatase II: X781_12310; fructose-1,6-bisphosphatase I: X781_3160.
(7) D-Fructose 6-phosphate + D-Glyceraldehyde 3-phosphate <=> D-Erythrose 4-phosphate + D-Xylulose 5-phosphate (R01067, EC 2.2.1.1). Catalysed by transketolase: X781_15670, X781_1890, X781_1900.
(8) D-Erythrose 4-phosphate + Glycerone phosphate => Sedoheptulose 1,7-bisphosphate. Sedoheptulose 1,7-bisphosphate <=> Glycerone phosphate + D-Erythrose 4-phosphate (R01829, EC 4.1.2.13). Catalysed by fructose-bisphosphate aldolase, class II: X781_16760.
(9) From the product of step 7: D-Erythrose 4-phosphate + D-Fructose 6-phosphate => Sedoheptulose 7-phosphate + D-Glyceraldehyde 3-phosphate. Sedoheptulose 7-phosphate + D-Glyceraldehyde 3-phosphate <=> D-Erythrose 4-phosphate + D-Fructose 6-phosphate (R08575, EC 2.2.1.2). Catalysed by transaldolase: X781_19340.
(10) From the product of step 8: Sedoheptulose 1,7-bisphosphate => Sedoheptulose 7-phosphate. Reaction R01845. No gene is listed for this step.
(11) Sedoheptulose 7-phosphate + D-Glyceraldehyde 3-phosphate <=> D-Ribose 5-phosphate + D-Xylulose 5-phosphate (R01641, EC 2.2.1.1). Catalysed by transketolase: X781_15670, X781_1890, X781_1900.
(12) D-Ribose 5-phosphate <=> D-Ribulose 5-phosphate (R01056, EC 5.3.1.6). Catalysed by ribose 5-phosphate isomerase A: X781_19790.
(13) From the product of step 11: D-Xylulose 5-phosphate => D-Ribulose 5-phosphate. D-Ribulose 5-phosphate <=> D-Xylulose 5-phosphate (R01529, EC 5.1.3.1). Catalysed by ribulose-phosphate 3-epimerase: X781_3270.
(14) D-Ribulose 5-phosphate => D-Ribulose 1,5-bisphosphate. Reaction R01523. No gene is listed for this step.

Further reactions:
Oxaloacetate => Phosphoenolpyruvate. ATP + Oxaloacetate <=> ADP + Phosphoenolpyruvate + CO2 (R00341, EC 4.1.1.49). Catalysed by phosphoenolpyruvate carboxykinase (ATP): X781_14080.
(S)-Malate <=> Pyruvate + CO2. (S)-Malate + NADP+ <=> Pyruvate + CO2 + NADPH + H+ (R00216, EC 1.1.1.40). Catalysed by malate dehydrogenase (oxaloacetate-decarboxylating)(NADP+): X781_18260.

Name of this pathway: Carbon fixation in photosynthetic organisms - Mannheimia sp. USDA-ARS-USMARC-1261
KEGG pathway mvr00710
Class: Metabolism > Energy metabolism

Modules complete in this genome:
CAM (Crassulacean acid metabolism), dark (M00168)
